Regulon: Jcr4S00700.20 targets (part 1 of 5)
Species: Jatropha curcas
Database: PlantRegMap
Method: promoter scan with the factor's binding motif, no further support

Genes with the motif in their promoter (9865):
Jcr4S00001.130, Jcr4S00001.140, Jcr4S00001.160, Jcr4S00001.170, Jcr4S00001.200, Jcr4S00001.230, Jcr4S00001.30, Jcr4S00001.90, Jcr4S00002.10, Jcr4S00002.100, Jcr4S00002.110, Jcr4S00002.170, Jcr4S00002.200, Jcr4S00002.220, Jcr4S00002.230, Jcr4S00002.240, Jcr4S00002.260, Jcr4S00002.280, Jcr4S00002.290, Jcr4S00002.340, Jcr4S00002.420, Jcr4S00003.170, Jcr4S00003.20, Jcr4S00003.200, Jcr4S00003.230,
Jcr4S00003.280, Jcr4S00003.290, Jcr4S00003.30, Jcr4S00003.360, Jcr4S00003.380, Jcr4S00003.430, Jcr4S00003.50, Jcr4S00003.80, Jcr4S00004.140, Jcr4S00004.150, Jcr4S00004.210, Jcr4S00004.230, Jcr4S00004.260, Jcr4S00004.270, Jcr4S00004.300, Jcr4S00004.320, Jcr4S00004.370, Jcr4S00004.420, Jcr4S00004.70, Jcr4S00005.100, Jcr4S00005.110, Jcr4S00005.120, Jcr4S00005.180, Jcr4S00005.20, Jcr4S00005.350,
Jcr4S00005.370, Jcr4S00005.40, Jcr4S00005.70, Jcr4S00006.120, Jcr4S00006.170, Jcr4S00006.200, Jcr4S00006.270, Jcr4S00006.30, Jcr4S00006.80, Jcr4S00007.190, Jcr4S00007.210, Jcr4S00007.250, Jcr4S00007.300, Jcr4S00007.440, Jcr4S00007.60, Jcr4S00007.80, Jcr4S00007.90, Jcr4S00008.150, Jcr4S00008.180, Jcr4S00008.210, Jcr4S00008.220, Jcr4S00008.230, Jcr4S00008.250, Jcr4S00008.270, Jcr4S00008.280,
Jcr4S00008.370, Jcr4S00008.380, Jcr4S00008.400, Jcr4S00008.50, Jcr4S00008.60, Jcr4S00008.90, Jcr4S00009.10, Jcr4S00009.130, Jcr4S00009.160, Jcr4S00009.190, Jcr4S00009.210, Jcr4S00009.220, Jcr4S00009.230, Jcr4S00009.50, Jcr4S00010.20, Jcr4S00011.140, Jcr4S00011.170, Jcr4S00011.190, Jcr4S00011.20, Jcr4S00011.210, Jcr4S00011.220, Jcr4S00011.240, Jcr4S00011.70, Jcr4S00011.90, Jcr4S00012.10,
Jcr4S00012.130, Jcr4S00012.140, Jcr4S00012.150, Jcr4S00012.160, Jcr4S00012.20, Jcr4S00012.50, Jcr4S00012.60, Jcr4S00012.70, Jcr4S00013.100, Jcr4S00013.120, Jcr4S00013.70, Jcr4S00014.110, Jcr4S00014.160, Jcr4S00014.190, Jcr4S00014.20, Jcr4S00014.40, Jcr4S00014.70, Jcr4S00016.10, Jcr4S00016.40, Jcr4S00017.10, Jcr4S00017.130, Jcr4S00017.220, Jcr4S00017.60, Jcr4S00019.90, Jcr4S00020.50,
Jcr4S00021.130, Jcr4S00021.140, Jcr4S00021.200, Jcr4S00021.270, Jcr4S00021.290, Jcr4S00021.310, Jcr4S00021.350, Jcr4S00021.50, Jcr4S00022.120, Jcr4S00022.150, Jcr4S00022.170, Jcr4S00022.250, Jcr4S00022.30, Jcr4S00022.300, Jcr4S00023.40, Jcr4S00024.160, Jcr4S00024.170, Jcr4S00024.30, Jcr4S00024.40, Jcr4S00024.50, Jcr4S00024.70, Jcr4S00025.130, Jcr4S00025.140, Jcr4S00025.170, Jcr4S00025.200,
Jcr4S00025.240, Jcr4S00025.270, Jcr4S00025.70, Jcr4S00025.80, Jcr4S00025.90, Jcr4S00026.20, Jcr4S00027.180, Jcr4S00027.200, Jcr4S00027.250, Jcr4S00027.260, Jcr4S00027.60, Jcr4S00027.80, Jcr4S00027.90, Jcr4S00028.160, Jcr4S00028.30, Jcr4S00028.70, Jcr4S00029.20, Jcr4S00029.40, Jcr4S00030.110, Jcr4S00030.150, Jcr4S00030.210, Jcr4S00030.250, Jcr4S00030.80, Jcr4S00031.10, Jcr4S00031.100,
Jcr4S00031.130, Jcr4S00031.140, Jcr4S00031.170, Jcr4S00031.190, Jcr4S00031.70, Jcr4S00032.20, Jcr4S00033.100, Jcr4S00033.110, Jcr4S00033.130, Jcr4S00033.220, Jcr4S00034.110, Jcr4S00034.120, Jcr4S00034.130, Jcr4S00034.20, Jcr4S00034.250, Jcr4S00034.70, Jcr4S00035.110, Jcr4S00035.120, Jcr4S00035.20, Jcr4S00035.50, Jcr4S00036.120, Jcr4S00036.150, Jcr4S00036.240, Jcr4S00036.280, Jcr4S00037.140,
Jcr4S00037.150, Jcr4S00037.20, Jcr4S00037.200, Jcr4S00037.250, Jcr4S00037.260, Jcr4S00037.270, Jcr4S00037.40, Jcr4S00037.80, Jcr4S00038.10, Jcr4S00038.160, Jcr4S00038.200, Jcr4S00039.120, Jcr4S00039.130, Jcr4S00039.160, Jcr4S00039.170, Jcr4S00039.30, Jcr4S00039.90, Jcr4S00040.100, Jcr4S00040.130, Jcr4S00040.30, Jcr4S00040.50, Jcr4S00042.100, Jcr4S00042.140, Jcr4S00042.60, Jcr4S00043.110,
Jcr4S00043.120, Jcr4S00043.30, Jcr4S00043.40, Jcr4S00043.80, Jcr4S00044.40, Jcr4S00045.140, Jcr4S00045.170, Jcr4S00045.240, Jcr4S00046.120, Jcr4S00046.130, Jcr4S00046.30, Jcr4S00046.50, Jcr4S00046.60, Jcr4S00047.140, Jcr4S00047.150, Jcr4S00047.50, Jcr4S00047.70, Jcr4S00047.80, Jcr4S00049.100, Jcr4S00049.110, Jcr4S00049.160, Jcr4S00049.170, Jcr4S00049.70, Jcr4S00050.100, Jcr4S00050.30,
Jcr4S00050.70, Jcr4S00051.60, Jcr4S00051.80, Jcr4S00052.200, Jcr4S00052.40, Jcr4S00052.60, Jcr4S00052.70, Jcr4S00053.290, Jcr4S00053.300, Jcr4S00055.80, Jcr4S00056.10, Jcr4S00056.120, Jcr4S00056.130, Jcr4S00056.30, Jcr4S00056.40, Jcr4S00056.50, Jcr4S00056.80, Jcr4S00057.100, Jcr4S00057.160, Jcr4S00057.170, Jcr4S00057.190, Jcr4S00057.210, Jcr4S00057.220, Jcr4S00057.280, Jcr4S00057.300,
Jcr4S00057.310, Jcr4S00057.90, Jcr4S00058.10, Jcr4S00058.20, Jcr4S00058.40, Jcr4S00058.70, Jcr4S00059.110, Jcr4S00059.120, Jcr4S00059.150, Jcr4S00059.170, Jcr4S00059.260, Jcr4S00059.30, Jcr4S00059.70, Jcr4S00059.90, Jcr4S00061.150, Jcr4S00061.170, Jcr4S00061.180, Jcr4S00061.30, Jcr4S00061.50, Jcr4S00062.110, Jcr4S00062.120, Jcr4S00062.170, Jcr4S00062.180, Jcr4S00062.20, Jcr4S00062.70,
Jcr4S00063.120, Jcr4S00063.20, Jcr4S00063.50, Jcr4S00063.90, Jcr4S00065.20, Jcr4S00065.210, Jcr4S00065.220, Jcr4S00065.230, Jcr4S00065.60, Jcr4S00066.120, Jcr4S00066.130, Jcr4S00066.170, Jcr4S00066.190, Jcr4S00066.220, Jcr4S00066.310, Jcr4S00067.200, Jcr4S00067.30, Jcr4S00067.70, Jcr4S00068.10, Jcr4S00068.40, Jcr4S00070.10, Jcr4S00070.110, Jcr4S00070.20, Jcr4S00070.70, Jcr4S00070.80,
Jcr4S00071.110, Jcr4S00071.130, Jcr4S00071.140, Jcr4S00071.160, Jcr4S00071.190, Jcr4S00071.220, Jcr4S00071.50, Jcr4S00071.80, Jcr4S00072.10, Jcr4S00072.20, Jcr4S00072.50, Jcr4S00072.60, Jcr4S00073.110, Jcr4S00073.130, Jcr4S00073.170, Jcr4S00073.40, Jcr4S00074.150, Jcr4S00074.180, Jcr4S00074.190, Jcr4S00074.50, Jcr4S00074.80, Jcr4S00075.140, Jcr4S00075.20, Jcr4S00077.110, Jcr4S00077.120,
Jcr4S00077.140, Jcr4S00077.210, Jcr4S00077.40, Jcr4S00077.60, Jcr4S00079.130, Jcr4S00079.50, Jcr4S00079.60, Jcr4S00080.100, Jcr4S00080.120, Jcr4S00080.130, Jcr4S00080.90, Jcr4S00081.20, Jcr4S00081.40, Jcr4S00081.50, Jcr4S00082.40, Jcr4S00083.130, Jcr4S00083.150, Jcr4S00083.160, Jcr4S00083.60, Jcr4S00084.10, Jcr4S00084.140, Jcr4S00084.190, Jcr4S00084.20, Jcr4S00084.50, Jcr4S00084.90,
Jcr4S00085.10, Jcr4S00085.30, Jcr4S00085.50, Jcr4S00086.30, Jcr4S00086.60, Jcr4S00087.20, Jcr4S00087.200, Jcr4S00087.210, Jcr4S00087.40, Jcr4S00089.110, Jcr4S00089.120, Jcr4S00089.160, Jcr4S00089.170, Jcr4S00089.20, Jcr4S00089.70, Jcr4S00089.80, Jcr4S00089.90, Jcr4S00090.10, Jcr4S00090.110, Jcr4S00090.130, Jcr4S00090.20, Jcr4S00090.30, Jcr4S00090.40, Jcr4S00091.140, Jcr4S00091.170,
Jcr4S00091.190, Jcr4S00091.200, Jcr4S00091.30, Jcr4S00091.60, Jcr4S00091.90, Jcr4S00092.130, Jcr4S00092.140, Jcr4S00092.150, Jcr4S00092.70, Jcr4S00093.130, Jcr4S00093.150, Jcr4S00093.20, Jcr4S00094.110, Jcr4S00094.140, Jcr4S00094.150, Jcr4S00094.180, Jcr4S00094.190, Jcr4S00094.210, Jcr4S00094.60, Jcr4S00094.70, Jcr4S00094.80, Jcr4S00095.10, Jcr4S00095.50, Jcr4S00095.80, Jcr4S00095.90,
Jcr4S00096.110, Jcr4S00096.40, Jcr4S00096.50, Jcr4S00096.80, Jcr4S00097.20, Jcr4S00097.30, Jcr4S00097.40, Jcr4S00098.220, Jcr4S00098.230, Jcr4S00098.280, Jcr4S00098.50, Jcr4S00100.190, Jcr4S00100.80, Jcr4S00101.130, Jcr4S00101.150, Jcr4S00101.170, Jcr4S00101.20, Jcr4S00101.30, Jcr4S00101.40, Jcr4S00102.100, Jcr4S00102.80, Jcr4S00102.90, Jcr4S00103.10, Jcr4S00103.130, Jcr4S00103.30,
Jcr4S00103.60, Jcr4S00103.70, Jcr4S00103.80, Jcr4S00105.130, Jcr4S00105.210, Jcr4S00106.10, Jcr4S00106.130, Jcr4S00106.140, Jcr4S00106.20, Jcr4S00106.60, Jcr4S00107.10, Jcr4S00107.30, Jcr4S00108.120, Jcr4S00108.180, Jcr4S00108.20, Jcr4S00108.200, Jcr4S00108.220, Jcr4S00108.240, Jcr4S00108.40, Jcr4S00109.90, Jcr4S00111.10, Jcr4S00111.100, Jcr4S00111.70, Jcr4S00112.10, Jcr4S00112.100,
Jcr4S00112.130, Jcr4S00112.170, Jcr4S00112.80, Jcr4S00113.110, Jcr4S00113.130, Jcr4S00113.180, Jcr4S00113.40, Jcr4S00113.60, Jcr4S00113.70, Jcr4S00113.80, Jcr4S00114.10, Jcr4S00115.180, Jcr4S00115.20, Jcr4S00115.30, Jcr4S00115.40, Jcr4S00115.60, Jcr4S00115.80, Jcr4S00116.10, Jcr4S00117.160, Jcr4S00117.180, Jcr4S00117.210, Jcr4S00117.50, Jcr4S00117.90, Jcr4S00118.100, Jcr4S00118.110,
Jcr4S00118.140, Jcr4S00118.150, Jcr4S00118.30, Jcr4S00118.60, Jcr4S00118.80, Jcr4S00119.20, Jcr4S00120.10, Jcr4S00120.20, Jcr4S00120.60, Jcr4S00121.10, Jcr4S00121.100, Jcr4S00121.120, Jcr4S00121.70, Jcr4S00121.90, Jcr4S00122.180, Jcr4S00122.30, Jcr4S00122.40, Jcr4S00123.30, Jcr4S00125.100, Jcr4S00125.130, Jcr4S00125.140, Jcr4S00125.150, Jcr4S00125.60, Jcr4S00125.80, Jcr4S00126.10,
Jcr4S00126.100, Jcr4S00126.140, Jcr4S00126.180, Jcr4S00126.190, Jcr4S00126.200, Jcr4S00126.40, Jcr4S00126.70, Jcr4S00128.100, Jcr4S00128.150, Jcr4S00128.70, Jcr4S00129.110, Jcr4S00129.40, Jcr4S00131.100, Jcr4S00131.140, Jcr4S00131.180, Jcr4S00131.190, Jcr4S00131.200, Jcr4S00131.220, Jcr4S00131.30, Jcr4S00131.50, Jcr4S00131.70, Jcr4S00131.90, Jcr4S00132.160, Jcr4S00132.170, Jcr4S00132.200,
Jcr4S00132.230, Jcr4S00132.50, Jcr4S00133.20, Jcr4S00134.60, Jcr4S00135.10, Jcr4S00135.120, Jcr4S00135.160, Jcr4S00135.170, Jcr4S00135.190, Jcr4S00135.40, Jcr4S00135.60, Jcr4S00135.90, Jcr4S00136.100, Jcr4S00136.110, Jcr4S00136.120, Jcr4S00136.20, Jcr4S00137.20, Jcr4S00137.40, Jcr4S00137.60, Jcr4S00138.10, Jcr4S00138.100, Jcr4S00138.120, Jcr4S00138.50, Jcr4S00138.80, Jcr4S00139.100,
Jcr4S00139.20, Jcr4S00139.70, Jcr4S00141.130, Jcr4S00141.220, Jcr4S00143.10, Jcr4S00146.100, Jcr4S00146.110, Jcr4S00146.130, Jcr4S00146.20, Jcr4S00147.30, Jcr4S00148.60, Jcr4S00149.110, Jcr4S00149.60, Jcr4S00150.110, Jcr4S00150.150, Jcr4S00150.160, Jcr4S00150.170, Jcr4S00150.230, Jcr4S00150.30, Jcr4S00151.10, Jcr4S00151.100, Jcr4S00151.30, Jcr4S00151.40, Jcr4S00152.10, Jcr4S00152.60,
Jcr4S00152.70, Jcr4S00153.100, Jcr4S00153.70, Jcr4S00154.100, Jcr4S00154.40, Jcr4S00154.50, Jcr4S00154.80, Jcr4S00155.30, Jcr4S00155.70, Jcr4S00156.90, Jcr4S00157.70, Jcr4S00158.110, Jcr4S00158.120, Jcr4S00158.150, Jcr4S00158.180, Jcr4S00158.200, Jcr4S00158.50, Jcr4S00158.60, Jcr4S00158.70, Jcr4S00158.90, Jcr4S00159.50, Jcr4S00159.80, Jcr4S00160.120, Jcr4S00160.20, Jcr4S00160.90,
Jcr4S00161.150, Jcr4S00161.20, Jcr4S00161.50, Jcr4S00161.60, Jcr4S00161.70, Jcr4S00162.30, Jcr4S00162.40, Jcr4S00163.20, Jcr4S00164.80, Jcr4S00166.110, Jcr4S00166.20, Jcr4S00166.30, Jcr4S00166.40, Jcr4S00167.10, Jcr4S00167.140, Jcr4S00167.150, Jcr4S00167.160, Jcr4S00167.20, Jcr4S00167.40, Jcr4S00167.70, Jcr4S00167.80, Jcr4S00168.100, Jcr4S00168.110, Jcr4S00168.130, Jcr4S00168.140,
Jcr4S00168.170, Jcr4S00168.180, Jcr4S00168.200, Jcr4S00168.50, Jcr4S00168.90, Jcr4S00169.60, Jcr4S00170.120, Jcr4S00170.210, Jcr4S00170.60, Jcr4S00170.80, Jcr4S00171.120, Jcr4S00171.150, Jcr4S00171.20, Jcr4S00171.60, Jcr4S00172.160, Jcr4S00172.170, Jcr4S00172.20, Jcr4S00172.60, Jcr4S00172.70, Jcr4S00173.80, Jcr4S00174.90, Jcr4S00175.80, Jcr4S00177.110, Jcr4S00177.130, Jcr4S00177.70,
Jcr4S00177.80, Jcr4S00178.20, Jcr4S00179.70, Jcr4S00181.20, Jcr4S00182.100, Jcr4S00182.130, Jcr4S00182.30, Jcr4S00182.60, Jcr4S00182.90, Jcr4S00184.100, Jcr4S00184.110, Jcr4S00184.130, Jcr4S00184.150, Jcr4S00184.160, Jcr4S00184.170, Jcr4S00184.30, Jcr4S00185.20, Jcr4S00185.30, Jcr4S00185.40, Jcr4S00186.10, Jcr4S00186.20, Jcr4S00186.50, Jcr4S00187.30, Jcr4S00187.60, Jcr4S00188.10,
Jcr4S00189.20, Jcr4S00190.100, Jcr4S00190.130, Jcr4S00190.40, Jcr4S00191.20, Jcr4S00191.30, Jcr4S00191.40, Jcr4S00191.50, Jcr4S00191.80, Jcr4S00192.100, Jcr4S00192.110, Jcr4S00192.20, Jcr4S00192.50, Jcr4S00192.70, Jcr4S00193.10, Jcr4S00193.20, Jcr4S00193.80, Jcr4S00193.90, Jcr4S00194.20, Jcr4S00197.100, Jcr4S00197.110, Jcr4S00197.30, Jcr4S00197.50, Jcr4S00197.80, Jcr4S00198.90,
Jcr4S00199.10, Jcr4S00199.20, Jcr4S00199.40, Jcr4S00200.40, Jcr4S00200.60, Jcr4S00200.90, Jcr4S00201.20, Jcr4S00202.10, Jcr4S00202.120, Jcr4S00202.140, Jcr4S00202.180, Jcr4S00202.200, Jcr4S00202.80, Jcr4S00205.140, Jcr4S00205.20, Jcr4S00205.90, Jcr4S00206.30, Jcr4S00206.40, Jcr4S00206.70, Jcr4S00207.50, Jcr4S00208.10, Jcr4S00208.150, Jcr4S00208.190, Jcr4S00208.210, Jcr4S00208.220,
Jcr4S00208.240, Jcr4S00208.260, Jcr4S00208.270, Jcr4S00208.30, Jcr4S00208.40, Jcr4S00209.140, Jcr4S00209.30, Jcr4S00210.30, Jcr4S00211.40, Jcr4S00211.50, Jcr4S00211.60, Jcr4S00211.70, Jcr4S00213.10, Jcr4S00213.110, Jcr4S00213.130, Jcr4S00213.30, Jcr4S00213.40, Jcr4S00213.70, Jcr4S00215.110, Jcr4S00215.20, Jcr4S00215.40, Jcr4S00215.50, Jcr4S00215.60, Jcr4S00216.30, Jcr4S00216.40,
Jcr4S00216.80, Jcr4S00216.90, Jcr4S00217.30, Jcr4S00217.50, Jcr4S00217.80, Jcr4S00217.90, Jcr4S00218.100, Jcr4S00218.130, Jcr4S00218.140, Jcr4S00218.50, Jcr4S00218.90, Jcr4S00219.10, Jcr4S00219.110, Jcr4S00219.50, Jcr4S00219.60, Jcr4S00221.80, Jcr4S00221.90, Jcr4S00223.10, Jcr4S00223.100, Jcr4S00224.30, Jcr4S00224.50, Jcr4S00225.100, Jcr4S00225.30, Jcr4S00225.70, Jcr4S00225.90,
Jcr4S00226.10, Jcr4S00226.100, Jcr4S00226.170, Jcr4S00226.30, Jcr4S00226.50, Jcr4S00226.60, Jcr4S00226.80, Jcr4S00227.120, Jcr4S00228.100, Jcr4S00228.140, Jcr4S00228.20, Jcr4S00228.70, Jcr4S00229.100, Jcr4S00229.110, Jcr4S00229.120, Jcr4S00229.20, Jcr4S00229.40, Jcr4S00229.80, Jcr4S00230.10, Jcr4S00230.30, Jcr4S00230.70, Jcr4S00231.50, Jcr4S00231.80, Jcr4S00232.110, Jcr4S00232.140,
Jcr4S00232.150, Jcr4S00232.20, Jcr4S00232.60, Jcr4S00232.80, Jcr4S00233.10, Jcr4S00233.120, Jcr4S00233.180, Jcr4S00233.60, Jcr4S00234.120, Jcr4S00234.140, Jcr4S00234.80, Jcr4S00235.110, Jcr4S00235.120, Jcr4S00235.70, Jcr4S00235.90, Jcr4S00236.80, Jcr4S00238.100, Jcr4S00238.110, Jcr4S00238.140, Jcr4S00239.10, Jcr4S00239.110, Jcr4S00239.20, Jcr4S00239.30, Jcr4S00239.70, Jcr4S00239.80,
Jcr4S00239.90, Jcr4S00240.100, Jcr4S00240.130, Jcr4S00240.180, Jcr4S00240.210, Jcr4S00240.220, Jcr4S00240.260, Jcr4S00240.270, Jcr4S00240.30, Jcr4S00240.300, Jcr4S00240.80, Jcr4S00241.100, Jcr4S00241.110, Jcr4S00241.120, Jcr4S00241.30, Jcr4S00241.40, Jcr4S00241.90, Jcr4S00242.50, Jcr4S00242.80, Jcr4S00243.60, Jcr4S00243.70, Jcr4S00244.100, Jcr4S00244.40, Jcr4S00244.80, Jcr4S00244.90,
Jcr4S00246.10, Jcr4S00246.30, Jcr4S00247.130, Jcr4S00247.140, Jcr4S00247.50, Jcr4S00249.100, Jcr4S00249.120, Jcr4S00249.20, Jcr4S00249.70, Jcr4S00249.90, Jcr4S00252.40, Jcr4S00253.120, Jcr4S00253.40, Jcr4S00253.90, Jcr4S00254.20, Jcr4S00254.70, Jcr4S00255.10, Jcr4S00255.20, Jcr4S00255.30, Jcr4S00256.160, Jcr4S00256.50, Jcr4S00256.60, Jcr4S00256.80, Jcr4S00256.90, Jcr4S00257.10,
Jcr4S00257.20, Jcr4S00259.100, Jcr4S00259.120, Jcr4S00259.130, Jcr4S00259.60, Jcr4S00260.110, Jcr4S00260.120, Jcr4S00260.30, Jcr4S00260.70, Jcr4S00260.80, Jcr4S00260.90, Jcr4S00261.40, Jcr4S00262.20, Jcr4S00263.50, Jcr4S00264.50, Jcr4S00265.20, Jcr4S00265.80, Jcr4S00266.100, Jcr4S00266.120, Jcr4S00266.140, Jcr4S00266.150, Jcr4S00266.20, Jcr4S00266.30, Jcr4S00267.20, Jcr4S00268.20,
Jcr4S00269.180, Jcr4S00269.50, Jcr4S00269.60, Jcr4S00269.70, Jcr4S00269.80, Jcr4S00270.20, Jcr4S00271.20, Jcr4S00271.40, Jcr4S00271.50, Jcr4S00271.60, Jcr4S00271.70, Jcr4S00273.120, Jcr4S00273.150, Jcr4S00273.190, Jcr4S00273.40, Jcr4S00273.50, Jcr4S00273.70, Jcr4S00273.90, Jcr4S00274.40, Jcr4S00275.20, Jcr4S00275.90, Jcr4S00277.40, Jcr4S00278.10, Jcr4S00279.30, Jcr4S00279.40,
Jcr4S00279.70, Jcr4S00282.40, Jcr4S00283.10, Jcr4S00283.100, Jcr4S00284.100, Jcr4S00284.120, Jcr4S00284.20, Jcr4S00284.40, Jcr4S00284.70, Jcr4S00284.90, Jcr4S00285.120, Jcr4S00285.130, Jcr4S00285.20, Jcr4S00285.40, Jcr4S00285.50, Jcr4S00286.70, Jcr4S00287.110, Jcr4S00287.130, Jcr4S00287.40, Jcr4S00288.10, Jcr4S00288.60, Jcr4S00290.50, Jcr4S00290.70, Jcr4S00290.80, Jcr4S00291.130,
Jcr4S00291.30, Jcr4S00291.40, Jcr4S00292.20, Jcr4S00292.40, Jcr4S00292.80, Jcr4S00293.110, Jcr4S00293.30, Jcr4S00293.40, Jcr4S00294.40, Jcr4S00294.80, Jcr4S00294.90, Jcr4S00295.150, Jcr4S00295.20, Jcr4S00296.160, Jcr4S00296.200, Jcr4S00296.40, Jcr4S00296.60, Jcr4S00297.60, Jcr4S00297.70, Jcr4S00297.90, Jcr4S00298.20, Jcr4S00298.70, Jcr4S00299.50, Jcr4S00299.80, Jcr4S00300.20,
Jcr4S00301.10, Jcr4S00301.20, Jcr4S00302.100, Jcr4S00302.50, Jcr4S00302.70, Jcr4S00302.90, Jcr4S00303.40, Jcr4S00304.10, Jcr4S00304.100, Jcr4S00304.20, Jcr4S00304.30, Jcr4S00304.50, Jcr4S00305.10, Jcr4S00306.50, Jcr4S00307.100, Jcr4S00307.110, Jcr4S00307.20, Jcr4S00307.30, Jcr4S00307.60, Jcr4S00307.70, Jcr4S00307.80, Jcr4S00312.120, Jcr4S00312.140, Jcr4S00313.120, Jcr4S00313.30,
Jcr4S00313.40, Jcr4S00313.50, Jcr4S00314.10, Jcr4S00314.60, Jcr4S00314.80, Jcr4S00315.10, Jcr4S00317.60, Jcr4S00318.70, Jcr4S00319.30, Jcr4S00319.40, Jcr4S00320.20, Jcr4S00320.200, Jcr4S00320.70, Jcr4S00321.120, Jcr4S00321.130, Jcr4S00321.40, Jcr4S00321.60, Jcr4S00322.10, Jcr4S00322.20, Jcr4S00324.10, Jcr4S00324.30, Jcr4S00324.60, Jcr4S00326.110, Jcr4S00326.40, Jcr4S00326.80,
Jcr4S00327.10, Jcr4S00327.120, Jcr4S00327.30, Jcr4S00327.50, Jcr4S00327.60, Jcr4S00327.70, Jcr4S00327.80, Jcr4S00328.130, Jcr4S00328.140, Jcr4S00328.160, Jcr4S00328.70, Jcr4S00329.40, Jcr4S00329.70, Jcr4S00330.20, Jcr4S00331.10, Jcr4S00331.50, Jcr4S00332.20, Jcr4S00332.40, Jcr4S00332.60, Jcr4S00332.80, Jcr4S00333.10, Jcr4S00334.10, Jcr4S00334.60, Jcr4S00334.80, Jcr4S00335.10,
Jcr4S00335.160, Jcr4S00335.170, Jcr4S00335.20, Jcr4S00335.30, Jcr4S00335.70, Jcr4S00335.90, Jcr4S00337.10, Jcr4S00339.10, Jcr4S00339.40, Jcr4S00339.70, Jcr4S00340.10, Jcr4S00340.110, Jcr4S00340.120, Jcr4S00340.130, Jcr4S00343.50, Jcr4S00343.80, Jcr4S00344.20, Jcr4S00344.30, Jcr4S00344.40, Jcr4S00344.60, Jcr4S00344.80, Jcr4S00345.100, Jcr4S00345.30, Jcr4S00345.70, Jcr4S00345.80,
Jcr4S00345.90, Jcr4S00346.40, Jcr4S00348.10, Jcr4S00348.100, Jcr4S00348.120, Jcr4S00349.110, Jcr4S00349.120, Jcr4S00349.20, Jcr4S00349.80, Jcr4S00349.90, Jcr4S00350.50, Jcr4S00351.20, Jcr4S00351.30, Jcr4S00351.70, Jcr4S00351.80, Jcr4S00351.90, Jcr4S00352.120, Jcr4S00352.140, Jcr4S00352.160, Jcr4S00352.170, Jcr4S00352.30, Jcr4S00352.50, Jcr4S00352.90, Jcr4S00353.10, Jcr4S00354.10,
Jcr4S00355.60, Jcr4S00355.80, Jcr4S00356.10, Jcr4S00356.140, Jcr4S00356.90, Jcr4S00357.100, Jcr4S00357.60, Jcr4S00357.70, Jcr4S00357.90, Jcr4S00358.10, Jcr4S00358.110, Jcr4S00358.30, Jcr4S00358.40, Jcr4S00358.60, Jcr4S00359.20, Jcr4S00360.120, Jcr4S00360.40, Jcr4S00361.110, Jcr4S00361.20, Jcr4S00361.30, Jcr4S00361.90, Jcr4S00363.100, Jcr4S00363.110, Jcr4S00363.130, Jcr4S00363.210,
Jcr4S00363.220, Jcr4S00363.230, Jcr4S00363.50, Jcr4S00364.60, Jcr4S00364.70, Jcr4S00365.30, Jcr4S00366.100, Jcr4S00366.90, Jcr4S00367.10, Jcr4S00367.100, Jcr4S00367.30, Jcr4S00367.50, Jcr4S00368.30, Jcr4S00370.10, Jcr4S00370.30, Jcr4S00370.50, Jcr4S00371.30, Jcr4S00373.20, Jcr4S00373.40, Jcr4S00374.50, Jcr4S00375.100, Jcr4S00375.70, Jcr4S00376.80, Jcr4S00377.110, Jcr4S00377.20,
Jcr4S00377.90, Jcr4S00378.110, Jcr4S00378.50, Jcr4S00378.60, Jcr4S00379.30, Jcr4S00379.50, Jcr4S00380.40, Jcr4S00381.40, Jcr4S00381.60, Jcr4S00382.10, Jcr4S00382.20, Jcr4S00382.30, Jcr4S00383.30, Jcr4S00384.120, Jcr4S00384.130, Jcr4S00384.70, Jcr4S00384.90, Jcr4S00385.10, Jcr4S00385.120, Jcr4S00385.130, Jcr4S00385.160, Jcr4S00385.180, Jcr4S00385.190, Jcr4S00385.60, Jcr4S00386.40,
Jcr4S00386.50, Jcr4S00386.80, Jcr4S00387.100, Jcr4S00387.130, Jcr4S00387.30, Jcr4S00387.40, Jcr4S00387.90, Jcr4S00388.10, Jcr4S00388.100, Jcr4S00388.120, Jcr4S00388.160, Jcr4S00388.20, Jcr4S00388.70, Jcr4S00388.80, Jcr4S00388.90, Jcr4S00389.10, Jcr4S00390.30, Jcr4S00391.10, Jcr4S00391.20, Jcr4S00391.80, Jcr4S00392.40, Jcr4S00395.110, Jcr4S00395.20, Jcr4S00395.40, Jcr4S00396.40,
Jcr4S00397.60, Jcr4S00397.90, Jcr4S00398.20, Jcr4S00398.90, Jcr4S00399.40, Jcr4S00401.80, Jcr4S00401.90, Jcr4S00402.40, Jcr4S00402.80, Jcr4S00404.30, Jcr4S00404.60, Jcr4S00404.70, Jcr4S00405.100, Jcr4S00405.110, Jcr4S00405.80, Jcr4S00406.20, Jcr4S00406.80, Jcr4S00407.10, Jcr4S00408.10, Jcr4S00408.100, Jcr4S00408.20, Jcr4S00408.70, Jcr4S00408.80, Jcr4S00409.130, Jcr4S00409.150,
Jcr4S00409.60, Jcr4S00410.50, Jcr4S00410.60, Jcr4S00412.30, Jcr4S00412.70, Jcr4S00412.80, Jcr4S00412.90, Jcr4S00414.20, Jcr4S00414.40, Jcr4S00414.60, Jcr4S00415.20, Jcr4S00415.40, Jcr4S00415.50, Jcr4S00416.70, Jcr4S00416.90, Jcr4S00418.30, Jcr4S00419.10, Jcr4S00420.20, Jcr4S00420.70, Jcr4S00421.30, Jcr4S00421.50, Jcr4S00423.20, Jcr4S00424.110, Jcr4S00424.30, Jcr4S00424.80,
Jcr4S00425.120, Jcr4S00425.160, Jcr4S00425.30, Jcr4S00429.30, Jcr4S00429.50, Jcr4S00429.60, Jcr4S00430.40, Jcr4S00431.40, Jcr4S00431.60, Jcr4S00431.90, Jcr4S00432.80, Jcr4S00432.90, Jcr4S00433.120, Jcr4S00433.160, Jcr4S00433.30, Jcr4S00433.40, Jcr4S00433.50, Jcr4S00433.70, Jcr4S00434.40, Jcr4S00434.50, Jcr4S00435.100, Jcr4S00435.30, Jcr4S00435.40, Jcr4S00436.40, Jcr4S00438.10,
Jcr4S00439.20, Jcr4S00440.20, Jcr4S00440.30, Jcr4S00441.100, Jcr4S00441.90, Jcr4S00444.10, Jcr4S00445.100, Jcr4S00445.30, Jcr4S00445.90, Jcr4S00446.10, Jcr4S00446.110, Jcr4S00446.30, Jcr4S00446.50, Jcr4S00446.80, Jcr4S00446.90, Jcr4S00447.10, Jcr4S00447.70, Jcr4S00448.20, Jcr4S00449.10, Jcr4S00449.20, Jcr4S00449.40, Jcr4S00449.80, Jcr4S00453.20, Jcr4S00453.30, Jcr4S00453.70,
Jcr4S00455.60, Jcr4S00456.120, Jcr4S00456.130, Jcr4S00456.140, Jcr4S00456.150, Jcr4S00456.160, Jcr4S00456.20, Jcr4S00456.30, Jcr4S00457.30, Jcr4S00457.40, Jcr4S00458.10, Jcr4S00458.100, Jcr4S00458.130, Jcr4S00458.40, Jcr4S00458.60, Jcr4S00459.40, Jcr4S00459.50, Jcr4S00459.60, Jcr4S00460.10, Jcr4S00460.110, Jcr4S00460.40, Jcr4S00460.50, Jcr4S00460.60, Jcr4S00460.80, Jcr4S00461.30,
Jcr4S00462.30, Jcr4S00463.20, Jcr4S00464.10, Jcr4S00464.110, Jcr4S00464.70, Jcr4S00465.20, Jcr4S00466.100, Jcr4S00466.140, Jcr4S00466.30, Jcr4S00466.50, Jcr4S00467.110, Jcr4S00467.130, Jcr4S00467.40, Jcr4S00467.90, Jcr4S00468.20, Jcr4S00468.80, Jcr4S00469.20, Jcr4S00469.40, Jcr4S00469.60, Jcr4S00470.60, Jcr4S00470.70, Jcr4S00472.140, Jcr4S00474.30, Jcr4S00475.10, Jcr4S00476.20,
Jcr4S00476.60, Jcr4S00476.90, Jcr4S00478.50, Jcr4S00479.10, Jcr4S00479.20, Jcr4S00480.20, Jcr4S00480.40, Jcr4S00480.60, Jcr4S00481.20, Jcr4S00481.30, Jcr4S00481.60, Jcr4S00481.70, Jcr4S00481.90, Jcr4S00484.10, Jcr4S00484.40, Jcr4S00484.50, Jcr4S00484.60, Jcr4S00485.40, Jcr4S00487.30, Jcr4S00488.10, Jcr4S00489.100, Jcr4S00489.60, Jcr4S00491.110, Jcr4S00491.40, Jcr4S00493.10,
Jcr4S00493.20, Jcr4S00495.60, Jcr4S00496.10, Jcr4S00496.20, Jcr4S00497.130, Jcr4S00497.80, Jcr4S00499.40, Jcr4S00499.50, Jcr4S00501.10, Jcr4S00501.30, Jcr4S00502.30, Jcr4S00502.60, Jcr4S00502.70, Jcr4S00503.20, Jcr4S00503.50, Jcr4S00504.50, Jcr4S00505.60, Jcr4S00506.20, Jcr4S00506.40, Jcr4S00508.20, Jcr4S00508.40, Jcr4S00508.70, Jcr4S00508.80, Jcr4S00509.10, Jcr4S00510.80,
Jcr4S00511.10, Jcr4S00511.30, Jcr4S00512.100, Jcr4S00513.30, Jcr4S00513.70, Jcr4S00514.110, Jcr4S00514.130, Jcr4S00514.30, Jcr4S00514.90, Jcr4S00516.100, Jcr4S00516.20, Jcr4S00516.40, Jcr4S00517.70, Jcr4S00520.130, Jcr4S00520.140, Jcr4S00520.40, Jcr4S00520.70, Jcr4S00521.20, Jcr4S00522.20, Jcr4S00523.60, Jcr4S00523.70, Jcr4S00524.100, Jcr4S00524.110, Jcr4S00524.20, Jcr4S00524.30,
Jcr4S00524.40, Jcr4S00528.100, Jcr4S00528.20, Jcr4S00529.10, Jcr4S00530.10, Jcr4S00532.30, Jcr4S00532.60, Jcr4S00534.110, Jcr4S00534.30, Jcr4S00535.110, Jcr4S00536.30, Jcr4S00537.10, Jcr4S00537.30, Jcr4S00537.40, Jcr4S00537.50, Jcr4S00538.110, Jcr4S00538.40, Jcr4S00538.50, Jcr4S00538.70, Jcr4S00538.80, Jcr4S00539.10, Jcr4S00539.100, Jcr4S00539.140, Jcr4S00539.60, Jcr4S00540.10,
Jcr4S00540.110, Jcr4S00540.40, Jcr4S00540.70, Jcr4S00541.30, Jcr4S00541.50, Jcr4S00542.110, Jcr4S00542.120, Jcr4S00542.20, Jcr4S00542.90, Jcr4S00543.30, Jcr4S00543.80, Jcr4S00544.10, Jcr4S00544.30, Jcr4S00545.110, Jcr4S00545.60, Jcr4S00546.10, Jcr4S00546.40, Jcr4S00548.30, Jcr4S00552.110, Jcr4S00552.130, Jcr4S00552.140, Jcr4S00552.160, Jcr4S00552.190, Jcr4S00552.20, Jcr4S00552.60,
Jcr4S00555.40, Jcr4S00558.10, Jcr4S00558.100, Jcr4S00558.120, Jcr4S00558.80, Jcr4S00560.50, Jcr4S00561.80, Jcr4S00562.100, Jcr4S00562.110, Jcr4S00562.140, Jcr4S00562.20, Jcr4S00562.70, Jcr4S00562.90, Jcr4S00563.40, Jcr4S00563.50, Jcr4S00565.10, Jcr4S00566.100, Jcr4S00567.30, Jcr4S00568.30, Jcr4S00570.30, Jcr4S00570.60, Jcr4S00572.10, Jcr4S00572.40, Jcr4S00572.70, Jcr4S00573.50,
Jcr4S00573.60, Jcr4S00573.80, Jcr4S00574.140, Jcr4S00574.60, Jcr4S00574.80, Jcr4S00574.90, Jcr4S00575.10, Jcr4S00575.50, Jcr4S00575.60, Jcr4S00575.90, Jcr4S00576.130, Jcr4S00577.100, Jcr4S00577.120, Jcr4S00577.30, Jcr4S00577.40, Jcr4S00577.50, Jcr4S00577.80, Jcr4S00578.80, Jcr4S00579.20, Jcr4S00579.40, Jcr4S00580.50, Jcr4S00582.10, Jcr4S00582.140, Jcr4S00582.50, Jcr4S00582.70,
Jcr4S00582.80, Jcr4S00583.10, Jcr4S00583.20, Jcr4S00583.40, Jcr4S00584.10, Jcr4S00584.140, Jcr4S00584.20, Jcr4S00584.30, Jcr4S00584.40, Jcr4S00584.50, Jcr4S00584.70, Jcr4S00585.20, Jcr4S00585.30, Jcr4S00585.40, Jcr4S00585.50, Jcr4S00585.60, Jcr4S00586.10, Jcr4S00587.100, Jcr4S00587.120, Jcr4S00587.20, Jcr4S00587.40, Jcr4S00587.90, Jcr4S00590.30, Jcr4S00590.70, Jcr4S00591.100,
Jcr4S00591.130, Jcr4S00591.20, Jcr4S00591.60, Jcr4S00591.80, Jcr4S00591.90, Jcr4S00592.30, Jcr4S00593.110, Jcr4S00593.30, Jcr4S00596.40, Jcr4S00596.50, Jcr4S00597.10, Jcr4S00599.110, Jcr4S00599.40, Jcr4S00599.60, Jcr4S00599.80, Jcr4S00600.50, Jcr4S00600.80, Jcr4S00601.40, Jcr4S00601.60, Jcr4S00602.110, Jcr4S00602.120, Jcr4S00602.130, Jcr4S00602.140, Jcr4S00602.60, Jcr4S00603.10,
Jcr4S00603.100, Jcr4S00603.120, Jcr4S00603.40, Jcr4S00605.30, Jcr4S00605.40, Jcr4S00605.60, Jcr4S00606.10, Jcr4S00606.60, Jcr4S00606.70, Jcr4S00608.10, Jcr4S00608.20, Jcr4S00608.30, Jcr4S00608.40, Jcr4S00608.60, Jcr4S00608.90, Jcr4S00609.10, Jcr4S00609.70, Jcr4S00610.130, Jcr4S00611.10, Jcr4S00611.100, Jcr4S00611.60, Jcr4S00611.90, Jcr4S00612.10, Jcr4S00612.20, Jcr4S00614.10,
Jcr4S00615.40, Jcr4S00616.100, Jcr4S00616.20, Jcr4S00616.50, Jcr4S00617.10, Jcr4S00617.100, Jcr4S00617.140, Jcr4S00617.150, Jcr4S00617.160, Jcr4S00617.50, Jcr4S00618.50, Jcr4S00618.80, Jcr4S00619.110, Jcr4S00620.30, Jcr4S00621.40, Jcr4S00622.120, Jcr4S00622.50, Jcr4S00627.40, Jcr4S00628.120, Jcr4S00628.140, Jcr4S00628.160, Jcr4S00629.60, Jcr4S00631.70, Jcr4S00632.10, Jcr4S00632.30,
Jcr4S00632.60, Jcr4S00633.20, Jcr4S00633.40, Jcr4S00633.50, Jcr4S00635.40, Jcr4S00635.70, Jcr4S00636.10, Jcr4S00636.20, Jcr4S00637.100, Jcr4S00637.50, Jcr4S00642.100, Jcr4S00642.60, Jcr4S00642.70, Jcr4S00642.80, Jcr4S00643.20, Jcr4S00643.60, Jcr4S00645.40, Jcr4S00645.60, Jcr4S00646.110, Jcr4S00647.10, Jcr4S00647.40, Jcr4S00647.80, Jcr4S00647.90, Jcr4S00648.30, Jcr4S00648.40,
Jcr4S00649.100, Jcr4S00649.50, Jcr4S00649.60, Jcr4S00649.70, Jcr4S00651.110, Jcr4S00651.40, Jcr4S00651.50, Jcr4S00653.40, Jcr4S00653.50, Jcr4S00654.60, Jcr4S00655.10, Jcr4S00655.20, Jcr4S00655.30, Jcr4S00655.70, Jcr4S00657.20, Jcr4S00658.10, Jcr4S00660.50, Jcr4S00661.10, Jcr4S00661.50, Jcr4S00664.10, Jcr4S00664.100, Jcr4S00665.10, Jcr4S00665.100, Jcr4S00665.110, Jcr4S00665.130,
Jcr4S00665.60, Jcr4S00665.70, Jcr4S00666.60, Jcr4S00667.20, Jcr4S00667.50, Jcr4S00667.90, Jcr4S00668.60, Jcr4S00668.70, Jcr4S00668.80, Jcr4S00668.90, Jcr4S00669.10, Jcr4S00669.30, Jcr4S00670.10, Jcr4S00670.110, Jcr4S00670.80, Jcr4S00671.10, Jcr4S00671.20, Jcr4S00671.30, Jcr4S00672.10, Jcr4S00672.20, Jcr4S00672.30, Jcr4S00672.70, Jcr4S00672.90, Jcr4S00673.30, Jcr4S00673.40,
Jcr4S00674.110, Jcr4S00674.50, Jcr4S00675.30, Jcr4S00675.40, Jcr4S00677.20, Jcr4S00677.30, Jcr4S00677.70, Jcr4S00679.100, Jcr4S00679.130, Jcr4S00679.20, Jcr4S00679.30, Jcr4S00679.50, Jcr4S00682.10, Jcr4S00684.30, Jcr4S00685.10, Jcr4S00685.70, Jcr4S00685.90, Jcr4S00687.30, Jcr4S00687.40, Jcr4S00688.10, Jcr4S00688.110, Jcr4S00688.120, Jcr4S00688.70, Jcr4S00690.20, Jcr4S00690.50,
Jcr4S00693.30, Jcr4S00693.40, Jcr4S00695.20, Jcr4S00696.10, Jcr4S00699.20, Jcr4S00699.30, Jcr4S00699.50, Jcr4S00699.80, Jcr4S00700.110, Jcr4S00700.40, Jcr4S00701.50, Jcr4S00702.20, Jcr4S00703.30, Jcr4S00703.40, Jcr4S00704.60, Jcr4S00706.90, Jcr4S00707.10, Jcr4S00707.30, Jcr4S00707.50, Jcr4S00708.30, Jcr4S00709.30, Jcr4S00709.50, Jcr4S00711.20, Jcr4S00711.60, Jcr4S00711.80,
Jcr4S00712.10, Jcr4S00712.110, Jcr4S00712.120, Jcr4S00712.150, Jcr4S00712.70, Jcr4S00713.40, Jcr4S00713.50, Jcr4S00713.60, Jcr4S00713.70, Jcr4S00713.80, Jcr4S00715.90, Jcr4S00716.20, Jcr4S00716.30, Jcr4S00716.40, Jcr4S00716.50, Jcr4S00716.60, Jcr4S00718.30, Jcr4S00719.140, Jcr4S00719.50, Jcr4S00719.90, Jcr4S00720.10, Jcr4S00720.20, Jcr4S00720.40, Jcr4S00720.80, Jcr4S00720.90,
Jcr4S00721.110, Jcr4S00721.30, Jcr4S00721.40, Jcr4S00721.90, Jcr4S00722.40, Jcr4S00722.50, Jcr4S00723.30, Jcr4S00724.110, Jcr4S00724.20, Jcr4S00724.40, Jcr4S00724.60, Jcr4S00725.20, Jcr4S00730.70, Jcr4S00730.80, Jcr4S00732.10, Jcr4S00732.40, Jcr4S00732.60, Jcr4S00732.70, Jcr4S00732.80, Jcr4S00733.30, Jcr4S00733.80, Jcr4S00733.90, Jcr4S00735.30, Jcr4S00735.40, Jcr4S00735.60,
Jcr4S00735.80, Jcr4S00736.100, Jcr4S00736.120, Jcr4S00736.140, Jcr4S00737.60, Jcr4S00737.80, Jcr4S00740.10, Jcr4S00742.100, Jcr4S00742.70, Jcr4S00742.90, Jcr4S00743.60, Jcr4S00744.20, Jcr4S00745.130, Jcr4S00745.140, Jcr4S00745.70, Jcr4S00745.80, Jcr4S00747.20, Jcr4S00747.30, Jcr4S00749.40, Jcr4S00750.100, Jcr4S00750.110, Jcr4S00750.60, Jcr4S00752.110, Jcr4S00753.20, Jcr4S00756.20,
Jcr4S00757.20, Jcr4S00757.40, Jcr4S00758.20, Jcr4S00759.10, Jcr4S00760.20, Jcr4S00760.50, Jcr4S00761.10, Jcr4S00761.30, Jcr4S00766.10, Jcr4S00767.10, Jcr4S00768.30, Jcr4S00769.50, Jcr4S00770.10, Jcr4S00770.100, Jcr4S00770.120, Jcr4S00770.130, Jcr4S00770.190, Jcr4S00771.30, Jcr4S00772.20, Jcr4S00773.40, Jcr4S00774.10, Jcr4S00774.20, Jcr4S00775.40, Jcr4S00776.20, Jcr4S00776.80,
Jcr4S00777.30, Jcr4S00778.30, Jcr4S00778.40, Jcr4S00779.10, Jcr4S00779.50, Jcr4S00779.70, Jcr4S00780.30, Jcr4S00780.40, Jcr4S00781.10, Jcr4S00781.20, Jcr4S00782.10, Jcr4S00782.100, Jcr4S00783.50, Jcr4S00784.10, Jcr4S00784.100, Jcr4S00784.30, Jcr4S00784.70, Jcr4S00784.80, Jcr4S00785.20, Jcr4S00785.50, Jcr4S00785.70, Jcr4S00786.10, Jcr4S00787.40, Jcr4S00787.50, Jcr4S00788.10,
Jcr4S00788.100, Jcr4S00788.130, Jcr4S00788.20, Jcr4S00788.50, Jcr4S00788.70, Jcr4S00789.10, Jcr4S00790.40, Jcr4S00790.50, Jcr4S00790.60, Jcr4S00792.10, Jcr4S00792.30, Jcr4S00793.90, Jcr4S00796.30, Jcr4S00799.10, Jcr4S00799.30, Jcr4S00799.40, Jcr4S00799.60, Jcr4S00799.90, Jcr4S00801.30, Jcr4S00803.100, Jcr4S00803.30, Jcr4S00804.20, Jcr4S00804.80, Jcr4S00805.110, Jcr4S00805.130,
Jcr4S00805.40, Jcr4S00805.70, Jcr4S00805.90, Jcr4S00806.20, Jcr4S00809.50, Jcr4S00810.20, Jcr4S00811.70, Jcr4S00811.80, Jcr4S00814.10, Jcr4S00816.60, Jcr4S00816.70, Jcr4S00816.90, Jcr4S00817.40, Jcr4S00818.130, Jcr4S00818.180, Jcr4S00818.60, Jcr4S00818.70, Jcr4S00820.20, Jcr4S00821.40, Jcr4S00822.30, Jcr4S00823.10, Jcr4S00823.50, Jcr4S00824.20, Jcr4S00824.30, Jcr4S00825.10
